Rubisco shunt

Organism: Brassica rapa FPsc
Source: Brapa_FPscCyc table of 20180702 (computationally predicted pathway/genome database)

Reaction steps:
1. β-D-fructofuranose 6-phosphate + D-glyceraldehyde 3-phosphate <=> D-erythrose 4-phosphate + D-xylulose 5-phosphate (EC 2.2.1.1; 2TRANSKETO-RXN)
   enzyme: transketolase, encoded by Brara.D00143, Brara.E00493, Brara.G01897, Brara.I04190
2. β-D-fructofuranose 6-phosphate + D-erythrose 4-phosphate <=> D-sedoheptulose 7-phosphate + D-glyceraldehyde 3-phosphate (EC 2.2.1.2; TRANSALDOL-RXN)
   enzyme: transaldolase, encoded by Brara.B00492, Brara.C00562, Brara.D00143, Brara.E00493, Brara.F00870, Brara.I04190, Brara.J02094
3. D-sedoheptulose 7-phosphate + D-glyceraldehyde 3-phosphate <=> D-ribose 5-phosphate + D-xylulose 5-phosphate (EC 2.2.1.1; 1TRANSKETO-RXN)
   enzyme: transketolase, encoded by Brara.D00143, Brara.E00493, Brara.G01897, Brara.I04190
4. D-ribose 5-phosphate <=> D-ribulose 5-phosphate (EC 5.3.1.6; RIB5PISOM-RXN)
   enzyme: ribose-5-phosphate isomerase, encoded by Brara.A03751, Brara.B01948, Brara.B03035, Brara.E03416, Brara.E03422, Brara.F03493, Brara.F03737
5. D-xylulose 5-phosphate <=> D-ribulose 5-phosphate (EC 5.1.3.1; RIBULP3EPIM-RXN)
   enzyme: ribulose-phosphate 3-epimerase, encoded by Brara.C04253, Brara.I01223, Brara.J02535
   follows step 3
6. D-ribulose 5-phosphate + ATP => H+ + D-ribulose-1,5-bisphosphate + ADP (EC 2.7.1.19; PHOSPHORIBULOKINASE-RXN)
   enzyme: phosphoribulokinase, encoded by Brara.E01745, Brara.H00629, Brara.I02650
   follows step 4
7. D-ribulose-1,5-bisphosphate + CO2 + H2O => 2 3-phospho-D-glycerate + 2 H+ (EC 4.1.1.39; RIBULOSE-BISPHOSPHATE-CARBOXYLASE-RXN)
   enzyme: ribulose bisphosphate carboxylase, encoded by Brara.B01696, Brara.D00895, Brara.D00896, Brara.D00899, Brara.D01185, Brara.G01432, Brara.K01182
8. 3-phospho-D-glycerate <=> 2-phospho-D-glycerate (EC 5.4.2.12; 3PGAREARR-RXN)
   enzyme: 2,3-bisphosphoglycerate-independent phosphoglycerate mutase, encoded by Brara.B03408, Brara.F03057, Brara.H02797
9. 2-phospho-D-glycerate <=> phosphoenolpyruvate + H2O (EC 4.2.1.11; 2PGADEHYDRAT-RXN)
   enzyme: enolase, encoded by Brara.C01835, Brara.D02228, Brara.E00832, Brara.E01206, Brara.E01345, Brara.G03213, Brara.I03593
   follows step 7
10. H+ + phosphoenolpyruvate + ADP => pyruvate + ATP (EC 2.7.1.40; PEPDEPHOS-RXN)
   enzyme: pyruvate kinase, encoded by Brara.A02192, Brara.A02688, Brara.A03786, Brara.C00367, Brara.C01254, Brara.C03041, Brara.C03899, Brara.D00558, Brara.E01783, Brara.E03470, Brara.F02252, Brara.F02716, Brara.G01567, Brara.I00753, Brara.I03597, Brara.I03922, Brara.J00804, Brara.J01067, Brara.J02414, Brara.K01621
   follows step 7

Genes (58): Brara.D00143, Brara.E00493, Brara.G01897, Brara.I04190, Brara.B00492, Brara.C00562, Brara.F00870, Brara.J02094, Brara.A03751, Brara.B01948, Brara.B03035, Brara.E03416, Brara.E03422, Brara.F03493, Brara.F03737, Brara.C04253, Brara.I01223, Brara.J02535, Brara.E01745, Brara.H00629, Brara.I02650, Brara.B01696, Brara.D00895, Brara.D00896, Brara.D00899, Brara.D01185, Brara.G01432, Brara.K01182, Brara.B03408, Brara.F03057, Brara.H02797, Brara.C01835, Brara.D02228, Brara.E00832, Brara.E01206, Brara.E01345, Brara.G03213, Brara.I03593, Brara.A02192, Brara.A02688, Brara.A03786, Brara.C00367, Brara.C01254, Brara.C03041, Brara.C03899, Brara.D00558, Brara.E01783, Brara.E03470, Brara.F02252, Brara.F02716, Brara.G01567, Brara.I00753, Brara.I03597, Brara.I03922, Brara.J00804, Brara.J01067, Brara.J02414, Brara.K01621

Identifier: PWY-5723
Pathway class: Generation of Precursor Metabolites and Energy
Linked pathways: pyruvate -> pyruvate decarboxylation to acetyl CoA
Evidence in the reference record: computational

Summary (from the reference record of this pathway):
Oil is a major carbon reserve in most plant seeds. Conversion of carbohydrates to oil is generally achieved by glycolysis I (from glucose 6-phosphate) and glycolysis IV (plant cytosol). Pyruvate, the end product of glycolysis, is further decarboxylated to acetyl-CoA, the precursor for fatty acid and oil biosynthesis. However, in the process, one-third of carbon is lost as CO2. An elegant experiment recently reported by Schwender et. al.[PMID 15592419], illustrated the existence of a Rubisco shunt. Comparing to glycolysis, the Rubisco shunt results in an increase of carbon conversion efficiency, yielding 20% more acetyl-CoA with 40% less carbon loss. They further showed that in oilseed rape, the Rubisco shunt is responsible for the production of 37% -75% of phosphoglycerate in the developing embryo. There are three stages in the Rubisco shunt. Stage I is composed of the non-oxidative pentose phosphate pathway (in reverse direction of what is shown in pentose phosphate pathway (non-oxidative branch)), where a series re-arrangement of carbon skeleton converts the six-carbon sugar fructose-6-phosphate to the five-carbon sugar ribulose-5-phosphate. Ribulose-5-phosphate is further converted to ribulose-1,5-bisphosphate. The net change is: 5 fructose-6-phosphate = 6 ribulose-1,5-bisphosphate Stage II is catalyzed by the carboxylase activity of Rubisco, which fixes one molecule CO2 with one molecule ribulose-1,5-bisphosphate yielding two molecules three-carbon phosphoglycerate. The net change is: 6 ribulose-1,5-bisphosphate + 6 CO2 = 12 phosphoglycerate In stage III, phosphoglycerate is converted to pyruvate via the later steps of glycolysis. Pyruvate is further metabolized to acetyl-CoA which fuels fatty acid biosynthesis (fatty acid biosynthesis initiation I and seed oil (diacylglycerol and triacylglycerol biosynthesis) accumulation. The net change is: 12 phosphoglycerate = 12 acetyl-CoA + 12 CO2 Overall, the net carbon stoichiometry via Rubisco shunt is: 5 fructose-6-phosphate = 12 acetyl-CoA + 6 CO2 Comparing to glycolysis: 5 fructose-6-phosphate = 10 acetyl-CoA + 10 CO2 Thus Rubisco shunt allows the conversion of carbohydrate into 20% more acetyl-CoA than glycolysis, and has 40% less carbon loss as CO2. Note that there is no active Calvin-Benson-Bassham cycle following the Rubisco step in developing seeds. This allows the continuation of Rubisco shunt to stage III. The whole pathway is located in the plastid.
